Tryptophan metabolism - Allochromatium tepidum
KEGG pathway atep00380
Organism: Allochromatium tepidum (Prokaryotes > Bacteria > other Gammaproteobacteria > Allochromatium)
Genes are placed on KEGG's reference pathway by orthology. The organism may not use every step.
Class: Metabolism > Amino acid metabolism

Reactions:
  2-Oxoadipate => Glutaryl-CoA. 2-Oxoadipate + CoA + NAD+ <=> Glutaryl-CoA + CO2 + NADH + H+ (R01933, EC 1.2.1.-). Catalysed by dihydrolipoyl dehydrogenase: lpd (Atep_05180); 2-oxoglutarate dehydrogenase E2 component (dihydrolipoamide succinyltransferase): sucB (Atep_10200).
  Acetoacetyl-CoA => Acetyl-CoA. 2 Acetyl-CoA <=> CoA + Acetoacetyl-CoA (R00238, EC 2.3.1.9). Catalysed by acetyl-CoA C-acetyltransferase: phbA (Atep_02370).
